Oxidative phosphorylation - Lynx rufus (bobcat)
KEGG pathway lruf00190
Organism: Lynx rufus (bobcat) (Eukaryotes > Animals > Mammals > Carnivora)
Derived from the reference map by orthology, which does not show that the pathway is active here.
Class: Metabolism > Energy metabolism

[Reactions]
  Succinate + Quinone => Fumarate + Hydroquinone. Quinone + Succinate <=> Hydroquinone + Fumarate (R02164, EC 1.3.5.1). Catalysed by succinate dehydrogenase (ubiquinone) flavoprotein subunit: SDHA (124522872); succinate dehydrogenase (ubiquinone) iron-sulfur subunit: SDHB (124514664); succinate dehydrogenase (ubiquinone) cytochrome b560 subunit: SDHC (124521884); succinate dehydrogenase (ubiquinone) membrane anchor subunit: SDHD (124504884).
  Ubiquinone + NADH + H+ => Ubiquinol + NAD+. Ubiquinone + NADH + H+ + 4 H+ <=> Ubiquinol + NAD+ + 4 H+ (R11945, EC 7.1.1.2). Catalysed by NADH dehydrogenase (ubiquinone) Fe-S protein 1: NDUFS1 (124515180); NADH dehydrogenase (ubiquinone) Fe-S protein 2: NDUFS2 (124521733); NADH dehydrogenase (ubiquinone) Fe-S protein 3: NDUFS3 (124505065); NADH dehydrogenase (ubiquinone) Fe-S protein 7: NDUFS7 (124527707); NADH dehydrogenase (ubiquinone) Fe-S protein 8: 124503965, NDUFS8 (124505638); NADH dehydrogenase (ubiquinone) flavoprotein 1: NDUFV1 (124505706); NADH dehydrogenase (ubiquinone) flavoprotein 2: NDUFV2 (124519802).
  Ubiquinone + Succinate <=> Ubiquinol + Fumarate (R13223, EC 1.3.5.1). Catalysed by succinate dehydrogenase (ubiquinone) flavoprotein subunit: SDHA; succinate dehydrogenase (ubiquinone) iron-sulfur subunit: SDHB.

[Other genes on the map]
  NDUFB6 (124501244): NADH dehydrogenase (ubiquinone) 1 beta subcomplex subunit 6 [K03962]
  ATP5F1C (124501452): F-type H+-transporting ATPase subunit gamma [K02136]
  124501505: cytochrome c [K08738]
  ATP5F1B (124501695): F-type H+-transporting ATPase subunit beta [K02133; EC 7.1.2.2]
  ATP6V1E1 (124501777): V-type H+-transporting ATPase subunit E [K02150]
  ATP5MC2 (124501914): F-type H+-transporting ATPase subunit c [K02128]
  124502126: cytochrome c [K08738]
  NDUFA9 (124502213): NADH dehydrogenase (ubiquinone) 1 alpha subcomplex subunit 9 [K03953]
  ATP12A (124502271): non-gastric H+/K+-exchanging ATPase [K01544; EC 7.2.2.19]
  NDUFA6 (124502296): NADH dehydrogenase (ubiquinone) 1 alpha subcomplex subunit 6 [K03950]
  NDUFA12 (124502397): NADH dehydrogenase (ubiquinone) 1 alpha subcomplex subunit 12 [K11352]
  COXFA4L2 (124502709): NADH dehydrogenase (ubiquinone) 1 alpha subcomplex subunit 4 [K03948]
  ATP5F1E (124502930): F-type H+-transporting ATPase subunit epsilon [K02135]
  124502989: cytochrome c oxidase subunit 4 [K02263]
  ATP6V1G1 (124503412): V-type H+-transporting ATPase subunit G [K02152]
  ATP6V1C2 (124503423): V-type H+-transporting ATPase subunit C [K02148]
  COX7A2L (124503487): cytochrome c oxidase subunit 7a [K02270]
  ATP6V1E2 (124503581): V-type H+-transporting ATPase subunit E [K02150]
  NDUFA8 (124503746): NADH dehydrogenase (ubiquinone) 1 alpha subcomplex subunit 8 [K03952]
  124504128: cytochrome c oxidase subunit 5b [K02265]
  ATP6V1B1 (124504294): V-type H+-transporting ATPase subunit B [K02147]
  TCIRG1 (124504606): V-type H+-transporting ATPase subunit a [K02154]
  ATP5MG (124504776): F-type H+-transporting ATPase subunit g [K02140]
  124505060: cytochrome c oxidase subunit 8 [K02273]
  NDUFC2 (124506127): NADH dehydrogenase (ubiquinone) 1 subunit C2 [K03968]
  PPA1 (124506869): inorganic pyrophosphatase [K01507; EC 3.6.1.1]
  COX15 (124507052): heme a synthase [K02259; EC 1.17.99.9]
  NDUFB8 (124507064): NADH dehydrogenase (ubiquinone) 1 beta subcomplex subunit 8 [K03964]
  LHPP (124507210): phospholysine phosphohistidine inorganic pyrophosphate phosphatase [K11725; EC 3.6.1.1, 3.1.3.-]
  124507384: cytochrome c oxidase subunit 5b [K02265]
  ATP6V0D2 (124507446): V-type H+-transporting ATPase subunit d [K02146]
  ATP6V1H (124507644): V-type H+-transporting ATPase subunit H [K02144]
  124507647: ubiquinol-cytochrome c reductase subunit 10 [K00420]
  NDUFB9 (124507793): NADH dehydrogenase (ubiquinone) 1 beta subcomplex subunit 9 [K03965]
  124507882: ubiquinol-cytochrome c reductase cytochrome c1 subunit [K00413]
  124508046: cytochrome c oxidase subunit 7a [K02270]
  124508253: NADH dehydrogenase (ubiquinone) 1 alpha subcomplex subunit 4 [K03948]
  124508402: cytochrome c oxidase subunit 5a [K02264]
  NDUFB11 (124509484): NADH dehydrogenase (ubiquinone) 1 beta subcomplex subunit 11 [K11351]
  124509547: cytochrome c oxidase subunit 7b [K02271]
  124510032: NADH dehydrogenase (ubiquinone) 1 alpha subcomplex subunit 1 [K03945]
  ATP6V1G3 (124510412): V-type H+-transporting ATPase subunit G [K02152]
  124511220: cytochrome c oxidase subunit 6b [K02267]
  124511280: ubiquinol-cytochrome c reductase iron-sulfur subunit [K00411; EC 7.1.1.8]
  ATP6V0D1 (124511398): V-type H+-transporting ATPase subunit d [K02146]
  124511555: cytochrome c oxidase subunit 4 [K02263]
  124511756: cytochrome c oxidase subunit 7a [K02270]
  ATP4A (124511813): H+/K+-exchanging ATPase subunit alpha [K01542; EC 7.2.2.19]
  ATP6V1D (124512105): V-type H+-transporting ATPase subunit D [K02149]
  124512297: NADH dehydrogenase (ubiquinone) 1 alpha subcomplex subunit 3 [K03947]
  NDUFB1 (124512565): NADH dehydrogenase (ubiquinone) 1 beta subcomplex subunit 1 [K03957]
  ATP5MC1 (124512888): F-type H+-transporting ATPase subunit c [K02128]
  124513215: cytochrome c oxidase assembly protein subunit 11 [K02258]
  124513322: F-type H+-transporting ATPase subunit c [K02128]
  ATP5PD (124513435): F-type H+-transporting ATPase subunit d [K02138]
  124513787: cytochrome c oxidase subunit 6b [K02267]
  NDUFA1 (124513969): NADH dehydrogenase (ubiquinone) 1 alpha subcomplex subunit 1 [K03945]
  ATP4B (124514002): H+/K+-exchanging ATPase subunit beta [K01543; EC 7.2.2.19]
  124514186: cytochrome c [K08738]
  ATP5PB (124515059): F-type H+-transporting ATPase subunit b [K02127]
  124515169: ubiquinol-cytochrome c reductase subunit 6 [K00416]
  NDUFA10 (124515286): NADH dehydrogenase (ubiquinone) 1 alpha subcomplex subunit 10 [K03954]
  ATP6V0B (124515889): V-type H+-transporting ATPase 21kDa proteolipid subunit [K03661]
  124515934: F-type H+-transporting ATPase subunit c [K02128]
  NDUFS5 (124516036): NADH dehydrogenase (ubiquinone) Fe-S protein 5 [K03938]
  ATP5MC3 (124516065): F-type H+-transporting ATPase subunit c [K02128]
  NDUFB3 (124516293): NADH dehydrogenase (ubiquinone) 1 beta subcomplex subunit 3 [K03959]
  124516526: ubiquinol-cytochrome c reductase subunit 7 [K00417]
  NDUFA2 (124516576): NADH dehydrogenase (ubiquinone) 1 alpha subcomplex subunit 2 [K03946]
  124517058: cytochrome c oxidase subunit 5a [K02264]
  ATP5F1A (124517091): F-type H+-transporting ATPase subunit alpha [K02132]
  124517694: cytochrome c oxidase subunit 6a [K02266]
  124517891: ubiquinol-cytochrome c reductase core subunit 2 [K00415]
  NDUFAB1 (124517953): NADH dehydrogenase (ubiquinone) 1 alpha/beta subcomplex 1, acyl-carrier protein [K03955]
  ATP6V0A2 (124518170): V-type H+-transporting ATPase subunit a [K02154]
  124518229: cytochrome c oxidase subunit 6a [K02266]
  124518256: ubiquinol-cytochrome c reductase subunit 9 [K00419]
  124518695: cytochrome c oxidase subunit 7c [K02272]
  ATP6V1C1 (124518977): V-type H+-transporting ATPase subunit C [K02148]
  124519000: cytochrome c oxidase subunit 6c [K02268]
  124519064: ubiquinol-cytochrome c reductase subunit 7 [K00417]
  ATP5MF (124519250): F-type H+-transporting ATPase subunit f [K02130]
  124519347: NADH dehydrogenase (ubiquinone) 1 beta subcomplex subunit 1 [K03957]
  124519571: protoheme IX farnesyltransferase, mitochondrial-like [K02257; EC 2.5.1.141]
  124519930: cytochrome c oxidase subunit 7b [K02271]
  ATP6V1B2 (124520082): V-type H+-transporting ATPase subunit B [K02147]
  ATP6V0E1 (124520286): V-type H+-transporting ATPase subunit e [K02153]
  NDUFC1 (124520430): NADH dehydrogenase (ubiquinone) 1 subunit C1 [K03967]
  PPA2 (124520509): inorganic pyrophosphatase [K01507; EC 3.6.1.1]
  124520741: F-type H+-transporting ATPase subunit f [K02130]
  NDUFS4 (124521666): NADH dehydrogenase (ubiquinone) Fe-S protein 4 [K03937]
  ATP6V0A1 (124522203): V-type H+-transporting ATPase subunit a [K02154]
  ATP5ME (124522670): F-type H+-transporting ATPase subunit e [K02129]
  NDUFS6 (124522696): NADH dehydrogenase (ubiquinone) Fe-S protein 6 [K03939]
  NDUFB7 (124523245): NADH dehydrogenase (ubiquinone) 1 beta subcomplex subunit 7 [K03963]
  124523907: F-type H+-transporting ATPase subunit c [K02128]
  ATP6V1F (124523996): V-type H+-transporting ATPase subunit F [K02151]
  ATP6V0A4 (124524025): V-type H+-transporting ATPase subunit a [K02154]
  124524065: F-type H+-transporting ATPase subunit c [K02128]
  124524100: cytochrome c oxidase subunit 5b [K02265]
  124524210: ubiquinol-cytochrome c reductase subunit 8 [K00418]
  124524327: ubiquinol-cytochrome c reductase core subunit 1 [K00414]
  NDUFA5 (124524545): NADH dehydrogenase (ubiquinone) 1 alpha subcomplex subunit 5 [K03949]
  124524625: cytochrome c oxidase subunit 5b [K02265]
  COXFA4 (124524642): NADH dehydrogenase (ubiquinone) 1 alpha subcomplex subunit 4 [K03948]
  124524650: cytochrome c [K08738]
  NDUFA7 (124524664): NADH dehydrogenase (ubiquinone) 1 alpha subcomplex subunit 7 [K03951]
  NDUFA13 (124524688): NADH dehydrogenase (ubiquinone) 1 alpha subcomplex subunit 13 [K11353]
  NDUFB2 (124524697): NADH dehydrogenase (ubiquinone) 1 beta subcomplex subunit 2 [K03958]
  NDUFA11 (124524785): NADH dehydrogenase (ubiquinone) 1 alpha subcomplex subunit 11 [K03956]
  124524803: F-type H+-transporting ATPase subunit f [K02130]
  ATP6V0E2 (124524822): V-type H+-transporting ATPase subunit e [K02153]
  ATP6V0C (124525520): V-type H+-transporting ATPase 16kDa proteolipid subunit [K02155]
  NDUFB10 (124525555): NADH dehydrogenase (ubiquinone) 1 beta subcomplex subunit 10 [K03966]
  ATP6AP1 (124525823): V-type H+-transporting ATPase S1 subunit [K03662]
  ATP5PF (124526176): F-type H+-transporting ATPase subunit 6 [K02131]
  ATP6V1A (124526230): V-type H+-transporting ATPase subunit A [K02145; EC 7.1.2.2]
  NDUFB4 (124526562): NADH dehydrogenase (ubiquinone) 1 beta subcomplex subunit 4 [K03960]
  124526583: NADH dehydrogenase (ubiquinone) 1 beta subcomplex subunit 1 [K03957]
  124526642: cytochrome c [K08738]
  ATP5PO (124526773): F-type H+-transporting ATPase subunit O [K02137]
  NDUFV3 (124526774): NADH dehydrogenase (ubiquinone) flavoprotein 3 [K03944]
  124526798: cytochrome c oxidase assembly protein subunit 17 [K02260]
  NDUFB5 (124526916): NADH dehydrogenase (ubiquinone) 1 beta subcomplex subunit 5 [K03961]
  124526919: cytochrome c [K08738]
  124527054: ubiquinol-cytochrome c reductase subunit 7 [K00417]
  ATP5F1D (124527673): F-type H+-transporting ATPase subunit delta [K02134]
  124527690: ubiquinol-cytochrome c reductase subunit 10 [K00420]
  124527729: cytochrome c oxidase subunit 6b [K02267]
  NDUFA3 (124527777): NADH dehydrogenase (ubiquinone) 1 alpha subcomplex subunit 3 [K03947]
  124527941: F-type H+-transporting ATPase subunit f [K02130]
  ATP6V1G2 (124528593): V-type H+-transporting ATPase subunit G [K02152]
  124528640: F-type H+-transporting ATPase subunit g [K02140]
  124528785: cytochrome c oxidase subunit 7a [K02270]

[Compounds on the reference map, across all species]
H2O; ATP; NAD+; NADH; Oxygen; ADP; Orthophosphate; Diphosphate; Succinate; H+; Fumarate; Triphosphate

[Modules complete in this genome]
  NADH dehydrogenase (ubiquinone) Fe-S protein/flavoprotein complex, mitochondria (M00143)
  NADH dehydrogenase (ubiquinone) 1 alpha subcomplex (M00146)
  NADH dehydrogenase (ubiquinone) 1 beta subcomplex (M00147)
  Succinate dehydrogenase (ubiquinone) (M00148)
  V-type ATPase, eukaryotes (M00160)
